purine nucleobases degradation I (anaerobic) in Penicillium roqueforti
Subsystem of Proqueforti (Penicillium-GEMs), a genome-scale metabolic model of Penicillium roqueforti. It holds 4 reactions and 5 genes.
The model file names no subsystems; reactions are grouped by the subsystem or pathway that their identifiers have in BiGG, VMH, KEGG or MetaCyc, so a group may be only a fragment of its pathway.

1. no name ENZRXN-13971 (GUANINE-DEAMINASE-RXN)
   guanine + H+ + H2O → xanthine + ammonium  (CCO-CYTOSOL)
   Genes: LCP9604111_6029 [PROQFM164_S03g001620] or LCP9604111_9065 [PROQFM164_S06g000021]

2. no name ENZRXN-17934 (RXN0-901)
   xanthine + NAD+ + H2O ⇌ NADH + H+ + urate  (CCO-CYTOSOL)
   Genes: LCP9604111_3724 [PROQFM164_S05g000501]

3. 10-formyltetrahydrofolate amidohydrolase (FORMYLTHFDEFORMYL-RXN)
   H2O + an N10-formyl-tetrahydrofolate → formate + a tetrahydrofolate + H+  (CCO-CYTOSOL)
   Genes: PROQFM164_S08g000027

4. no name ENZRXN-13984 (1.2.1.2-RXN)
   formate + NAD+ → CO2 + NADH  (CCO-CYTOSOL)
   Genes: PROQFM164_S06g000561